Pentose and glucuronate interconversion in Pseudoxanthomonas suwonensis 11-1

Class: Carbohydrate metabolism. Proteins placed by automatic annotation (unreviewed entries).

Member: glucuronate isomerase (EC 5.3.1.12). Genes: uxaC (Psesu_2911, E6WX36)
  D-glucuronate = D-fructuronate [RHEA:13049]
  aldehydo-D-galacturonate = keto-D-tagaturonate [RHEA:27702]
